Organism: Spirilliplanes yamanashiensis. Proteins placed by automatic annotation (unreviewed entries).

Member: pyridoxal 5'-phosphate synthase (glutamine hydrolyzing) (EC 4.3.3.6). Genes: pdxS (Sya03_44890, A0A8J3YC26)
  aldehydo-D-ribose 5-phosphate + D-glyceraldehyde 3-phosphate + L-glutamine = pyridoxal 5'-phosphate + L-glutamate + phosphate + 3 H2O + H(+) [RHEA:31507]
Member: pyridoxal 5'-phosphate synthase (glutamine hydrolyzing) (EC 4.3.3.6); glutaminase (EC 3.5.1.2). Genes: pdxT (Sya03_44880, A0A8J3YAM7)
  aldehydo-D-ribose 5-phosphate + D-glyceraldehyde 3-phosphate + L-glutamine = pyridoxal 5'-phosphate + L-glutamate + phosphate + 3 H2O + H(+) [RHEA:31507]
  L-glutamine + H2O = L-glutamate + NH4(+) [RHEA:15889]

Pathway: pyridoxal 5'-phosphate biosynthesis (cofactor biosynthesis) in Spirilliplanes yamanashiensis.
